Organism: Cicer arietinum ICC4958
Source: Carietinum_icc4958Cyc enzyme list, placed on PMN pathways by enzyme name (computationally predicted pathway/genome database)

Steps:
1. L-phenylalanine => trans-cinnamate + ammonium (EC 4.3.1.25, 4.3.1.24)
   enzyme: phenylalanine ammonia-lyase, encoded by Ca_07708, Ca_03211, Ca_09298, Ca_09574, Ca_11730
2. H+ + trans-cinnamate + dioxygen + NADPH => H2O + NADP+ + 4-coumarate (EC 1.14.13.11)
   enzyme: cinnamate 4-hydroxylase, encoded by Ca_13181, Ca_25521, Ca_10588
3. 4-coumarate => (E)-2,4-dihydroxycinnamate (EC 1)
   no enzyme is linked to this step in the database
4. (E)-2,4-dihydroxycinnamate => (Z)-2,4-dihydroxycinnamate (EC 5.2)
   no enzyme is linked to this step in the database
5. (Z)-2,4-dihydroxycinnamate => umbelliferone
   no enzyme is linked to this step in the database
6. umbelliferone => esculetin
   no enzyme is linked to this step in the database
7. S-adenosyl-L-methionine + esculetin => scopoletin + S-adenosyl-L-homocysteine + H+ (EC 2.1.1)
   no enzyme is linked to this step in the database
8. H+ + 4-coumarate + NADPH + dioxygen => trans-caffeate + H2O + NADP+ (EC 1.14.14.96)
   no enzyme is linked to this step in the database
   follows step 2
9. S-adenosyl-L-methionine + trans-caffeate => H+ + ferulate + S-adenosyl-L-homocysteine (EC 2.1.1.68)
   enzyme: caffeate O-methyltransferase, encoded by Ca_14269, Ca_14285, Ca_25859, Ca_15670, Ca_23117
10. ferulate + 2-oxoglutarate + dioxygen => (E)-6'-hydroxyferulate + succinate + CO2
   no enzyme is linked to this step in the database
11. (E)-6'-hydroxyferulate => (Z)-6'-hydroxyferulate (EC 5.2)
   no enzyme is linked to this step in the database
12. (Z)-6'-hydroxyferulate => scopoletin
   no enzyme is linked to this step in the database
13. UDP-α-D-glucose + scopoletin => H+ + scopolin + UDP (EC 2.4.1.128)
   no enzyme is linked to this step in the database
   follows step 7
14. esculetin + D-glucopyranose <=> esculin + H2O (EC 2.4.1)
   no enzyme is linked to this step in the database
   follows step 6

Genes (13): Ca_07708, Ca_03211, Ca_09298, Ca_09574, Ca_11730, Ca_13181, Ca_25521, Ca_10588, Ca_14269, Ca_14285, Ca_25859, Ca_15670, Ca_23117

This is the pathway superpathway of scopolin and esculin biosynthesis

Identifier: PWY-7186
Synonyms: post-harvest physiological deterioration hydroxycoumarin and hydrocycoumarin glucoside biosynthesis; PPD hydroxycoumarin and hydrocycoumarin glucoside biosynthesis
Pathway class: Coumarins Biosynthesis
Sub-pathways: phenylpropanoid biosynthesis, initial reactions

Summary (from the reference record of this pathway):
General Background In cassava, rapid post-harvest physiological deterioration (PPD) causes significant losses for farmers each year. Cassava is an important staple food crop in developing countries and serves as the second highest source of calories in sub-Saharan Africa. Unfortunately, around a quarter of the annual cassava crop can be lost due to PPD in Africa [PMID 21526968]. Therefore, efforts are underway to characterize the biochemical pathways that contribute to PPD. The formation of scopolin,scopoletin, esculin, and esculetin begins in cassava plants shortly after they are cut and there is strong evidence that scopoletin contributes to the deterioration of cassava tubers. Scopoletin (7-hydroxy-6-methoxy coumarin) is a hydroxycoumarin. It is found in a number of plant species including Arabidopsis, cassava, sweet potato, sunflower, cotton and tobacco [PMID 19004461, 18547395]. Scopoletin is thought to be involved in plant defense responses. In tobacco, accumulation of scopoletin was shown to strongly correlate with tobacco mosaic virus-induced localized acquired resistance [PMID 12060240]. Scopoletin appears to have many pharmacological effects as well, such as antidepressant [PMID 20599906], anti-arthritic [PMID 21078410],and anti-gastro-esophageal inflammatory [PMID 21163341]. It may also help to ameliorate insulin resistance [PMID 20886413] treat of hypertriglyceridemia [PMID 17786283]. In addition, it was also shown to have antitermite activity [PMID 20563628]. About This Pathway Despite the importance of this pathway for plant and human health, many details on the reactions and enzymes involved in scopolin and scopoletin biosynythesis remain unclear, and may differ between different species. The first reaction, presumably catalyzed by a phenylalanine ammonia lyase in cassava, is likely found in all species. However, the downstream reactions including hydroxylations, isomerizations, etc., are generally less-well characterized and likely less conserved. For instance, genetic and biochemical evidence in Arabidopsis support the conclusion that in this species scopoletin is derived from feruloyl-CoA, not ferulate [PMID 18547395], as shown in the scopoletin biosynthesis parthway. However, experiments carried out using isotopically labeled substrates did not reveal a CoA dependence for scopolin biosynthesis in cassava as depicted in this pathway [PMID 19004461]. At least three different biosynthetic routes for scopolin have been suggested [PMID 19004461] however, isotopic feeding experiments reveal that the dominant pathway for scopolin biosynthesis proceeds through ferulate. In contrast, esculetin and esculin are primarily made via 2'4'-dihydroxycinnamate. Only a small amount of esculetin is methylated to form scopoletin in Manihot esculenta [PMID 19004461].
